701042.4 (emmamglass/ProbioticsAndWomensHealth): Tryptophan metabolism
Organism: Mycobacterium marseillense
17 reactions and 52 genes.
The model file names no subsystems; reactions are grouped by the subsystem or pathway that their identifiers have in BiGG, VMH, KEGG or MetaCyc, so a group may be only a fragment of its pathway.
Gene identifiers with a prefix, such as kgy:EHF36_12685, appear to be sequence matches in KEGG and can belong to other species.

- N-Formylkynurenine + H2O ⇌ Formate + L-Kynurenine + H+ in the cytosol. Arylformamidase (EC 3.5.1.9), encoded by kgy:EHF36_12685 or boj:CBF45_12455 or mpg:Theba_1320 or bum:AXG89_32005.
- 5-Hydroxy-N-formylkynurenine + H2O ⇌ 5-Hydroxykynurenine + Formate + H+ in the cytosol. Aryl-formylamine amidohydrolase (EC 3.5.1.9), encoded by kgy:EHF36_12685 or boj:CBF45_12455 or mpg:Theba_1320 or bum:AXG89_32005.
- Formylanthranilate + H2O ⇌ Formate + H+ + Anthranilate in the cytosol. N-Formylanthranilate amidohydrolase (EC 3.5.1.9), encoded by kgy:EHF36_12685 or boj:CBF45_12455 or mpg:Theba_1320 or bum:AXG89_32005.
- o-Aminomuconate + H2O → 4-Oxalocrotonate + NH3 in the cytosol. 2-Aminomuconate Aminohydrolase (EC 3.5.99.5), encoded by pcay:FRD00_12785 or sufl:FIL70_14010 or ster:AOA14_03890.
- Tryptamine + H2O + O2 → Indoleacetaldehyde + NH3 + H2O2 in the cytosol. Tryptamine:Oxygen Oxidoreductase(Deaminating) (EC 1.4.3.22, 1.4.3.4, 1.4.3.6), encoded by mmal:CKJ54_00815 or mmal:CKJ54_18585 or mmal:CKJ54_05650.
- H2O + NAD + Indoleacetaldehyde ⇌ Indoleacetate + NADH + 2 H+ in the cytosol. Indole-3-acetaldehyde:NAD+ oxidoreductase (EC 1.2.1.3), encoded by mit:OCO_33880 or sld:T261_0279 or mmal:CKJ54_07260 or mmal:CKJ54_08205 or bph:Bphy_4700 or mft:XA26_02710 or mmal:CKJ54_04045 or mmal:CKJ54_19715 or mmal:CKJ54_09500 or mia:OCU_13130 or mmal:CKJ54_06070 or bxe:Bxe_A0172 or mmal:CKJ54_23705 or mmal:CKJ54_24015 or mmal:CKJ54_23180 or mmal:CKJ54_02960 or mmal:CKJ54_05745 or mmal:CKJ54_08065.
- 2 H2O + 3-Indoleacetonitrile ⇌ NH3 + Indoleacetate in the cytosol. 3-Indoleacetonitrile aminohydrolase (EC 3.5.5.1), encoded by mmal:CKJ54_19180.
- Indolepyruvate + H+ ⇌ CO2 + Indoleacetaldehyde in the cytosol. Indolepyruvate Decarboxylase (EC 4.1.1.43, 4.1.1.74), encoded by ngv:CDO52_11105.
- Serotonin + H2O + O2 → 5-Hydroxyindoleacetaldehyde + NH3 + H2O2 in the cytosol. Serotonin Oxidase (EC 1.4.3.4), encoded by mmal:CKJ54_00815 or mmal:CKJ54_18585 or mmal:CKJ54_05650.
- H2O + NAD + 5-Hydroxyindoleacetaldehyde ⇌ 5-Hydroxyindoleacetate + NADH + 2 H+ in the cytosol. 5-Hydroxyindoleacetaldehyde:NAD+ oxidoreductase (EC 1.2.1.3), encoded by mit:OCO_33880 or sld:T261_0279 or mmal:CKJ54_07260 or mmal:CKJ54_08205 or bph:Bphy_4700 or mft:XA26_02710 or mmal:CKJ54_04045 or mmal:CKJ54_19715 or mmal:CKJ54_09500 or mia:OCU_13130 or mmal:CKJ54_06070 or bxe:Bxe_A0172 or mmal:CKJ54_23705 or mmal:CKJ54_24015 or mmal:CKJ54_23180 or mmal:CKJ54_02960 or mmal:CKJ54_05745 or mmal:CKJ54_08065.
- 3-Hydroxykynurenamine + O2 → Quinoline-4,8-diol + NH3 + H2O2 in the cytosol. 3-Hydroxykynurenamine:Oxygen Oxidoreductase(Deaminating)(Flavin-Containing) (EC 1.4.3.4), encoded by mmal:CKJ54_00815 or mmal:CKJ54_18585 or mmal:CKJ54_05650.
- 5-Hydroxykynurenamine + O2 → Quinoline-4,6-diol + NH3 + H2O2 in the cytosol. 5-Hydroxykynurenamine:Oxygen Oxidoreductase(Deaminating)(Flavin-Containing) (EC 1.4.3.4), encoded by mmal:CKJ54_00815 or mmal:CKJ54_18585 or mmal:CKJ54_05650.
- 2-Amino-3-carboxymuconate semialdehyde + H+ → 2-Aminomuconate semialdehyde + CO2 in the cytosol. 2-Amino-3-carboxymuconate semialdehyde carboxy-lyase (EC 4.1.1.45), encoded by swi:Swit_1683 or sld:T261_7860 or mcht:MCHIJ_22530 or cee:CENDO_03475 or mih:BJP65_09785 or nre:BES08_20325 or sle:sle_17510.
- 2 3-Hydroxyanthranilate + 4 O2 → 2 O2- + Cinnavalininate + 2 H2O2 + 2 H+ in the cytosol. Hydorogen-peroxide:hydrogen-peroxide oxidoreductase (EC 1.11.1.21, 1.11.1.6), encoded by mmal:CKJ54_15680 or rsa:RSal33209_0845 or sen:SACE_3861 or mmal:CKJ54_08440 or mmal:CKJ54_18615 or mmal:CKJ54_11625.
- Indole-3-acetamide ⇌ 3-Indoleacetonitrile + H2O in the cytosol. Indole-3-acetamide hydro-lyase (EC 4.2.1.84), encoded by shy:SHJG_0832 or halu:HUG12_07665.
- H2O + Indole-3-acetamide → NH3 + Indoleacetate in the cytosol. Indole Acetamide Hydrolase (EC 3.5.1.4), encoded by mmal:CKJ54_16920 or vei:Veis_0353 or mmal:CKJ54_08765 or mmal:CKJ54_02850 or mmal:CKJ54_06380 or lagg:B0E33_10030.
- NAD + CoA + 2-Oxoadipate ⇌ NADH + CO2 + Glutaryl-CoA in the cytosol. 2-Oxoadipate Dehydrogenase Complex (EC 1.2.4.2, 1.8.1.4, 2.3.1.61), encoded by gob:Gobs_4170.

Genes: kgy:EHF36_12685, boj:CBF45_12455, mpg:Theba_1320, bum:AXG89_32005, pcay:FRD00_12785, sufl:FIL70_14010, ster:AOA14_03890, mmal:CKJ54_00815, mmal:CKJ54_18585, mmal:CKJ54_05650, swi:Swit_1683, sld:T261_7860, mcht:MCHIJ_22530, cee:CENDO_03475, mih:BJP65_09785, nre:BES08_20325, sle:sle_17510, mit:OCO_33880, sld:T261_0279, mmal:CKJ54_07260, mmal:CKJ54_08205, bph:Bphy_4700, mft:XA26_02710, mmal:CKJ54_04045, mmal:CKJ54_19715, mmal:CKJ54_09500, mia:OCU_13130, mmal:CKJ54_06070, bxe:Bxe_A0172, mmal:CKJ54_23705, mmal:CKJ54_24015, mmal:CKJ54_23180, mmal:CKJ54_02960, mmal:CKJ54_05745, mmal:CKJ54_08065, mmal:CKJ54_15680, rsa:RSal33209_0845, sen:SACE_3861, mmal:CKJ54_08440, mmal:CKJ54_18615, mmal:CKJ54_11625, shy:SHJG_0832, halu:HUG12_07665, mmal:CKJ54_16920, vei:Veis_0353, mmal:CKJ54_08765, mmal:CKJ54_02850, mmal:CKJ54_06380, lagg:B0E33_10030, ngv:CDO52_11105, gob:Gobs_4170, mmal:CKJ54_19180